Organism: Sparassis crispa. Proteins placed by automatic annotation (unreviewed entries).

Sub-pathway: allantoate from (S)-allantoin
Step 1 of 1: allantoinase (EC 3.5.2.5). Genes: SCP_1502970 (A0A401H4I1)
  (S)-allantoin + H2O = allantoate + H(+) [RHEA:17029]

Pathway: (S)-allantoin degradation (nitrogen metabolism) in Sparassis crispa.
